Glycogen biosynthesis in Escherichia coli

Class: Glycan biosynthesis. Proteins placed by automatic annotation (unreviewed entries).

Other members. Genes: glgC (A7WLH5)
